Organism: Homo sapiens

Predicted complexes listed under this subunit:
NBPF1, [this subunit] [hu.MAP, hu.MAP2, hu.MAP3]

Subunit: NBPF3